Proline biosynthesis in Aquidulcibacter paucihalophilus 19MK03-0.1R-21

Genome GCA_030285985.1 (Alphaproteobacteria); 1 of 4 orthologous groups present.

- ProC, Pyrroline-5-carboxylate reductase (COG0345; EC 1.5.1.2): KB221_05555 (WIY70486.1, 266 aa)
Not found in this genome: ProB (COG0263), ProA (COG0014), OCDMu (COG2423)
